apigeninidin 5-O-glucoside biosynthesis

Organism: Zea mays Oh7B
Source: MaizeGDB_E2P2_Oh7B E2P2 pathway table (computationally predicted pathway/genome database)

Steps:
1. (2S)-naringenin + NADPH + H+ => apiforol + NADP+ (EC 1.1.1.234; RXN-14425)
   enzyme: flavanone 4-reductase, encoded by Zm00038ab120030, Zm00038ab148200, Zm00038ab200240, Zm00038ab200270, Zm00038ab202260, Zm00038ab282840, Zm00038ab442120, Zm00038ab442130, Zm00038ab442150
2. apiforol + 2-oxoglutarate + dioxygen => apigeninidin + succinate + CO2 + 2 H2O (EC 1.14.20.-; RXN-14426)
   no enzyme is linked to this step in the database
3. UDP-α-D-glucose + apigeninidin => apigeninidin 5-O-glucoside + UDP + H+ (EC 2.4.1.-; RXN-14427)
   no enzyme is linked to this step in the database

Genes (9): Zm00038ab120030, Zm00038ab148200, Zm00038ab200240, Zm00038ab200270, Zm00038ab202260, Zm00038ab282840, Zm00038ab442120, Zm00038ab442130, Zm00038ab442150

Identifier: PWY-7253
Pathway class: Anthocyanin Biosynthesis
Linked pathways: (2S)-naringenin -> luteolin biosynthesis
Expected taxonomic range: Viridiplantae
Expected taxonomic range: Viridiplantae
References: PMID 11402179, 15944692, 16832053, 12667486, 20458497

Summary (from the reference record of this pathway):
Anthocyanins can be divided in two groups, the common 3-hydroxyanthocyanins which bear a hydroxyl group at the 3-position of the C-ring and the rare 3-deoxyanthocyanidins which are lacking this hydroxyl group. 3-Deoxyanthocyanidins are found mostly in mosses and ferns and have been reported in higher plants especially in the New World angiosperm families Gesneriaceae and Bignoniaceae and some members of the Poaceae such as maize, sorghum and sugarcane. In the highly developed Gesneriaceae species the 3-deoxyanthocyanidins are mostly involved in providing orange-red to scarlet flower colors which have been discussed as attractants for bird pollinators. In addition, they are known to be induced as phytoalexins in response to pathogenic attacks in apple and sorghum [PMID 12667486]. The occurrence of the 3-deoxyanthocyanidins apigeninidin (this pathway) and luteolinidin has been reported from petals of Sinningia cardinalis and silk tissue of maize. Both 3-deoxyanthocyanidins are precursors to the corresponding 5-O-glucosides, i.e. apigeninidin 5-O-glucoside (this pathway) and luteolinidin 5-O-glucoside (see luteolinidin 5-O-glucoside biosynthesis) and the polymerized phlobaphenes in maize [PMID 11402179]. The first committed step of the pathway is the reduction of the respective flavanones forming flavan 4-ols. The structures of the flavan 4-ols have been questioned and a retrodihydrochalcone structure (2,4,4',6-tetrahydroxydihydrochalcone) proposed instead. However, further research is needed to address this question in more detail. Naringenin is the flavanone that starts the apigeninidin 5-O-glucoside biosynthesis. The flavanone 4-reductase catalyzing this reaction has been purified and characterized from Sinningia and maize. It could be demonstrated that the enzyme had a dual activity as it also accepted dihydroflavonols, hence acted as dihydroflavonol 4-reductase (DFR)/flavanone 4-reductase (FNR). The formation of 3-deoxyanthocyanins is influenced by the activity of the flavonoid 3-hydroxylase (F3H), an enzyme involved in the formation of 3-hydroxyanthocyanins, which also competes for the available flavanones. Is the F3H inhibited, e.g in prohexadione-calcium treated Malus [PMID 12667486] or naturally absent or suppressed in certain genotypes the flavanone 4-reductase directs the substrate flow towards the 3-deoxyanthocyanin biosynthesis as no flavan-3,4-diols are available for the dihydroflavonol 4-reductase to act on. The specific anthocyanidin synthase activity which converts the flavanones (here apiforol) to the 3-deoxyanthocyanidins, i.e. apigeninidin has been shown to be expressed in petals of Sinningia but has not yet been purified and characterized. The final step in the pathway is the formation of the 5-O-glucosides which is catalyzed by the 3-deoxyanthocyanin 5-Oglucosyltransferase. This enzyme has been identified and biochemically characterized in petals of Sinningia cardinalis and shown to be very specific for the 3-deoxyanthocyanidins luteolinidin and apigeninidin (this pathway) because it did not accept any other flavonoid substrates (flavonols, flavones, flavanones, 3-hydroxyanthocyanidins) [PMID 20458497]. It has been classified as an UGT88 enzyme, a phylogenetic clade which involves anthocyanidin 5,3-O-glycosyltransferase (see rose anthocyanin biosynthesis I (via cyanidin 5-O-β-D-glucoside)) [PMID 15944692] and chalcone 4'-O-glucosyltransferase (see aurone biosynthesis) [PMID 16832053].
